Organism: Neoasaia chiangmaiensis. Proteins placed by automatic annotation (unreviewed entries).

Member: L-erythrulose-1-phosphate isomerase (EC 5.3.1.33). Genes: tpiA (A0U93_04680, A0A1U9KNG5), A0U93_09645 (A0A1U9KUA1)
  L-erythrulose 1-phosphate = D-erythrulose 4-phosphate [RHEA:49588]

Pathway: erythritol degradation (carbohydrate metabolism) in Neoasaia chiangmaiensis.
